2589786.3 (emmamglass/ProbioticsAndWomensHealth): Aminobenzoate degradation
Organism: Streptococcus shenyangsis
6 reactions and 9 genes.
The model file names no subsystems; reactions are grouped by the subsystem or pathway that their identifiers have in BiGG, VMH, KEGG or MetaCyc, so a group may be only a fragment of its pathway.
The model names genes by KEGG entries, such as vei:Veis_0353. These are probably homologs, not this organism's own genes.

reaction | equation | compartment | EC | gene rule | PMID
Acylamide aminohydrolase | Benzamide + H2O -> Benzoate + NH3 | cytosol | 3.5.1.4 | vei:Veis_0353 or fbt:D770_25305 or lagg:B0E33_10030 | -
Benzoyl phosphate phosphohydrolase | Benzoyl phosphate + H2O -> Phosphate + H+ + Benzoate | cytosol | 3.6.1.7 | spn:SP_1974 | -
vanillin:NAD oxidoreductase | Vanillin + H2O + NAD <-> Vanillate + NADH + 2 H+ | cytosol | 1.2.1.67 | pstg:E8M01_18255 | -
4-Nitrophenylphosphatase | 4-Nitrophenyl phosphate + H2O <-> PNP + Phosphate | cytosol | 3.1.3.1, 3.1.3.2, 3.1.3.41 | std:SPPN_06995 or brs:S23_45840 | -
(S)-2-Hydroxy-2-Phenylacetate:Acceptor 2-Oxidoreductase | (S)-Mandelate + FMN <-> Benzoylformate + FMNH2 | cytosol | 1.1.99.31 | bhm:D558_0941 | -
Nitrobenzene 1,2-Dioxygenase | Nitrobenzol + O2 + 2 H+ <-> Catechol + Nitrite | cytosol | 1.14.-.- | pbm:CL52_14600 | -